Protoheme biosynthesis in Cytobacillus dafuensis

Class: Porphyrin-containing compound metabolism. Proteins placed by automatic annotation (unreviewed entries).

Member: coproporphyrinogen III oxidase (coproporphyrin-forming) (EC 1.3.3.15). Genes: hemG (FSZ17_06405, A0A5B8Z1N7), hemY (FSZ17_07755, A0A5B8Z2T9)
  coproporphyrinogen III + 3 O2 = coproporphyrin III + 3 H2O2 [RHEA:43436]
Member: coproporphyrin ferrochelatase (EC 4.99.1.9). Genes: hemH (FSZ17_07750, A0A5B8Z6Y8)
  Fe-coproporphyrin III + 2 H(+) = coproporphyrin III + Fe(2+) [RHEA:49572]
